Pathway: Fructose and mannose metabolism - Lachnoclostridium sp. YL32
KEGG pathway lacy00051
Organism: Lachnoclostridium sp. YL32 (Prokaryotes > Bacteria > Clostridia > Lachnoclostridium)
Genes are placed on KEGG's reference pathway by orthology. The organism may not use every step.
Class: Metabolism > Carbohydrate metabolism

GDP-L-Fuc biosynthesis, GDP-Man => GDP-L-Fuc (module M01016, complete in this genome):
1. GDP-mannose => GDP-4-dehydro-6-deoxy-D-mannose. GDP-mannose <=> GDP-4-dehydro-6-deoxy-D-mannose + H2O (R00888, EC 4.2.1.47). Catalysed by GDPmannose 4,6-dehydratase: A4V08_21430.
2. GDP-4-dehydro-6-deoxy-D-mannose => GDP-L-fucose. GDP-L-fucose + NADP+ <=> GDP-4-dehydro-6-deoxy-D-mannose + NADPH + H+ (R05692, EC 1.1.1.271). Catalysed by GDP-L-fucose synthase: A4V08_21440.

GDP-Man biosynthesis, Fru-6P => GDP-Man (module M01000, partly present):
1. D-Fructose 6-phosphate <=> D-Mannose 6-phosphate. D-Mannose 6-phosphate <=> D-Fructose 6-phosphate (R00772, EC 5.3.1.8). Catalysed by mannose-6-phosphate isomerase: A4V08_08135, A4V08_26890.
2. D-Mannose 6-phosphate <=> D-Mannose 1-phosphate. Reaction R01818. No gene is listed for this step.
3. D-Mannose 1-phosphate => GDP-mannose. GTP + D-Mannose 1-phosphate <=> Diphosphate + GDP-mannose (R00885, EC 2.7.7.13). Catalysed by mannose-1-phosphate guanylyltransferase: A4V08_21480.

Further reactions:
D-Fructose => D-Fructose 6-phosphate. ATP + D-Fructose <=> ADP + D-Fructose 6-phosphate (R00760, EC 2.7.1.4). Catalysed by fructokinase: A4V08_11465, A4V08_34760.
D-Fructose 6-phosphate => D-Fructose 1,6-bisphosphate. ATP + D-Fructose 6-phosphate <=> ADP + D-Fructose 1,6-bisphosphate (R00756, EC 2.7.1.11). Catalysed by 6-phosphofructokinase 1: A4V08_04110; ATP-dependent phosphofructokinase / diphosphate-dependent phosphofructokinase: A4V08_08700, A4V08_15790, A4V08_21590, A4V08_22360, A4V08_22650, A4V08_33810, A4V08_33840.
D-Fructose 1,6-bisphosphate => D-Fructose 6-phosphate. D-Fructose 1,6-bisphosphate + H2O <=> D-Fructose 6-phosphate + Orthophosphate (R00762, EC 3.1.3.11). Catalysed by fructose-1,6-bisphosphatase III: A4V08_01740, A4V08_23920.
D-Fructose 6-phosphate <=> D-Fructose 1,6-bisphosphate. Diphosphate + D-Fructose 6-phosphate <=> Orthophosphate + D-Fructose 1,6-bisphosphate (R00764, EC 2.7.1.90). Catalysed by ATP-dependent phosphofructokinase / diphosphate-dependent phosphofructokinase: A4V08_08700, A4V08_15790, A4V08_21590, A4V08_22360, A4V08_22650, A4V08_33810, A4V08_33840.
D-Fructose 1,6-bisphosphate <=> D-Glyceraldehyde 3-phosphate. D-Fructose 1,6-bisphosphate <=> Glycerone phosphate + D-Glyceraldehyde 3-phosphate (R01068, EC 4.1.2.13). Catalysed by fructose-bisphosphate aldolase, class I: A4V08_33435; fructose-bisphosphate aldolase, class II: A4V08_03065, A4V08_05985, A4V08_13005, A4V08_13860, A4V08_16510, A4V08_19530, A4V08_20965, A4V08_21585, A4V08_23590.
D-Glyceraldehyde 3-phosphate <=> Glycerone phosphate (R01015, EC 5.3.1.1). Catalysed by triosephosphate isomerase (TIM): A4V08_21595, A4V08_29120.
D-Fructose 1-phosphate <=> Glycerone phosphate + D-Glyceraldehyde (R02568, EC 4.1.2.13). Catalysed by fructose-bisphosphate aldolase, class I: A4V08_33435; fructose-bisphosphate aldolase, class II: A4V08_03065, A4V08_05985, A4V08_13005, A4V08_13860, A4V08_16510, A4V08_19530, A4V08_20965, A4V08_21585, A4V08_23590.
D-Fructose 1-phosphate => D-Fructose 1,6-bisphosphate. ATP + D-Fructose 1-phosphate <=> ADP + D-Fructose 1,6-bisphosphate (R13203, EC 2.7.1.56). Catalysed by 1-phosphofructokinase: A4V08_10260, A4V08_26325.
D-Fructose => D-Fructose 1-phosphate. Protein N(pi)-phospho-L-histidine + D-Fructose <=> Protein histidine + D-Fructose 1-phosphate (R03232, EC 2.7.1.202). Catalysed by fructose PTS system EIIA component: A4V08_07050, A4V08_12995, A4V08_16525; fructose PTS system EIIB component: A4V08_07055, A4V08_13015; fructose PTS system EIIBC or EIIC component: A4V08_13010, A4V08_16515, A4V08_26330.
L-Rhamnose <=> L-Rhamnulose (R02437, EC 5.3.1.14). Catalysed by L-rhamnose isomerase: A4V08_05640.
L-Rhamnulose => L-Rhamnulose 1-phosphate. ATP + L-Rhamnulose <=> ADP + L-Rhamnulose 1-phosphate (R03014, EC 2.7.1.5). Catalysed by rhamnulokinase: A4V08_05650, A4V08_19510, A4V08_30875.
L-Rhamnulose 1-phosphate => (S)-Lactaldehyde + Glycerone phosphate. L-Rhamnulose 1-phosphate <=> Glycerone phosphate + (S)-Lactaldehyde (R02263, EC 4.1.2.19). Catalysed by rhamnulose-1-phosphate aldolase: A4V08_05635.
D-Sorbitol <=> D-Fructose. D-Sorbitol + NAD+ <=> D-Fructose + NADH + H+ (R00875, EC 1.1.1.14). Catalysed by L-iditol 2-dehydrogenase: A4V08_11480, A4V08_19465.
alpha-D-Glucose <=> D-Fructose (R00878, EC 5.3.1.5). Catalysed by xylose isomerase: A4V08_06000, A4V08_18695.
Sorbitol 6-phosphate <=> Sorbose 1-phosphate. Sorbitol 6-phosphate + NADP+ <=> Sorbose 1-phosphate + NADPH + H+ (R03234, EC 1.1.1.-). Catalysed by L-sorbose 1-phosphate reductase: A4V08_10255.
L-Fucose <=> L-Fuculose (R03163, EC 5.3.1.25, 5.3.1.3). Catalysed by L-fucose/D-arabinose isomerase: A4V08_30870.
L-Fuculose 1-phosphate => (S)-Lactaldehyde + Glycerone phosphate. L-Fuculose 1-phosphate <=> Glycerone phosphate + (S)-Lactaldehyde (R02262, EC 4.1.2.17). Catalysed by L-fuculose-phosphate aldolase: A4V08_19515, A4V08_19790, A4V08_30880.
D-Allose 6-phosphate <=> D-Allulose 6-phosphate (R09030, EC 5.3.1.6). Catalysed by ribose 5-phosphate isomerase B: A4V08_04225, A4V08_18995, A4V08_22370.
alpha-L-Fucopyranose <=> beta-L-Fucopyranose (R10764, EC 5.1.3.29). Catalysed by L-fucose mutarotase: A4V08_11840, A4V08_15530, A4V08_30885.
Mannitol => D-Mannitol 1-phosphate. Protein N(pi)-phospho-L-histidine + Mannitol <=> Protein histidine + D-Mannitol 1-phosphate (R02704, EC 2.7.1.197). Catalysed by mannitol PTS system EIIA component: A4V08_10265; mannitol PTS system EIICBA or EIICB component: A4V08_10275, A4V08_10280.

Modules complete in this genome:
GDP-L-Fuc biosynthesis, GDP-Man => GDP-L-Fuc (M01016)
